One subsystem of Gut microbiome atlas model msp_0632, a genome-scale metabolic model of unclassified Ruminococcaceae (metagenomic species pangenome msp_0632): 13 reactions.
The model file names no subsystems; reactions are grouped by the subsystem or pathway that their identifiers have in BiGG, VMH, KEGG or MetaCyc, so a group may be only a fragment of its pathway.

reaction | equation | compartment | EC | gene rule | PMID
L-Serine hydro-lyase (adding indoleglycerol-phosphate) | L-Serine + indol → H2O + L-Tryptophan | cytosol | 4.2.1.20 | - | -
L-Arogenate hydro-lyase (decarboxylating) | H+ + Pretyrosine → H2O + CO2 + L-Phenylalanine | cytosol | 4.2.1.51, 4.2.1.91 | - | -
Phosphoenolpyruvate:D-erythrose-4-phosphate | H2O + Phosphoenolpyruvate + D-Erythrose4-phosphate → Phosphate + H+ + DAHP | cytosol | 2.5.1.54, 4.1.2.15 | - | -
2-Dehydro-3-deoxy-D-arabino-heptonate 7-phosphate phosphate-lyase | DAHP → Phosphate + H+ + 5-Dehydroquinate | cytosol | 4.2.3.4, 4.6.1.3 | - | -
3-Dehydroquinate hydro-lyase | 5-Dehydroquinate → H2O + 3-Dehydroshikimate | cytosol | 4.2.1.10 | - | -
Shikimate:NADP+ 5-oxidoreductase | NADP + Shikimate ⇌ NADPH + H+ + 3-Dehydroshikimate | cytosol | 1.1.1.25, 1.1.1.282 | - | -
(1S,2R)-1-C-(indol-3-yl)glycerol 3-phosphate | Glyceraldehyde3-phosphate + indol → Indoleglycerol phosphate | cytosol | 4.1.2.8, 4.2.1.20 | - | -
ATP:shikimate 3-phosphotransferase | ATP + Shikimate → ADP + 3-phosphoshikimate | cytosol | 2.7.1.71 | - | -
Phosphoenolpyruvate:3-phosphoshikimate | Phosphoenolpyruvate + 3-phosphoshikimate ⇌ Phosphate + H+ + 5-O--1-Carboxyvinyl-3-phosphoshikimate | cytosol | 2.5.1.19 | - | -
5-O-(1-Carboxyvinyl)-3-phosphoshikimate phosphate-lyase | 5-O--1-Carboxyvinyl-3-phosphoshikimate → Phosphate + H+ + Chorismate | cytosol | 4.2.3.5 | - | -
Chorismate pyruvatemutase | Chorismate → Prephenate | cytosol | 5.4.99.5 | - | -
Prephenate hydro-lyase (decarboxylating) | H+ + Prephenate → H2O + CO2 + Phenylpyruvate | cytosol | 4.2.1.51, 4.2.1.91 | - | -
Prephenate:NAD+ oxidoreductase(decarboxylating) | NAD + Prephenate → NADH + CO2 + p-hydroxyphenylpyruvate | cytosol | 1.3.1.12, 1.3.1.43, 1.3.1.52 | - | -

Subsystem: Phenylalanine, tyrosine and tryptophan biosynthesis